One subsystem of AGORA2 Geimonas aurantiaca T 27, a genome-scale metabolic model of Geimonas aurantiaca T 27, version 2.01: 23 reactions and 15 genes.
Reactions are grouped by the subsystem they have in other AGORA2 strains.

1. Carbamoyl-Phosphate Synthase (Glutamine-Hydrolysing), EC 6.3.5.5
   2 ATP + L-glutamine + Water + Bicarbonate → 2 ADP + Carbamoyl phosphate + L-glutamate + 2 proton + hydrogenphosphate  (cytoplasm)
   Genes: GAU_RS08590 and GAU_RS10100
   Rhea 18636; KEGG R00575; MetaNetX MNXR96485

2. aspartate carbamoyltransferase, EC 2.1.3.2
   L-aspartate + Carbamoyl phosphate → N-Carbamoyl-L-aspartate + proton + hydrogenphosphate  (cytoplasm)
   Genes: GAU_RS07760
   Rhea 20016; KEGG R01397; MetaNetX MNXR96080

3. Dihydroorotase, EC 3.5.2.3
   (S)-dihydroorotate + Water ⇌ N-Carbamoyl-L-aspartate + proton  (cytoplasm)
   Genes: GAU_RS07765
   Rhea 24299; KEGG R01993; MetaNetX MNXR97428

4. CTP Synthase (Glutamine), EC 6.3.4.2
   ATP + L-glutamine + Water + UTP → ADP + CTP + L-glutamate + 2 proton + hydrogenphosphate  (cytoplasm)
   Genes: GAU_RS08335
   Rhea 26429; KEGG R00573; MetaNetX MNXR96945

5. dihydoorotic acid dehydrogenase (quinone8), EC 1.3.5.2
   (S)-dihydroorotate + Ubiquinone-8 → Orotate + Ubiquinol-8  (cytoplasm)
   Genes: unknown gene and GAU_RS10150
   MetaNetX MNXR68704

6. Orotidine-5-phosphate pyrophosphate phosphoribosyltransferase, EC 2.4.2.10
   Orotate + 5-Phospho-alpha-D-ribose 1-diphosphate → Orotidine 5-phosphate + Diphosphate  (cytoplasm)
   Genes: GAU_RS00035
   MetaNetX MNXR69599

7. Orotidine-5-Phosphate Decarboxylase, EC 4.1.1.23
   proton + Orotidine 5-phosphate → Carbon dioxide + UMP  (cytoplasm)
   Genes: GAU_RS10145
   Rhea 11599; KEGG R00965; MetaNetX MNXR102190

8. dihydroorotic acid (menaquinone-8), EC 1.3.5.2
   (S)-dihydroorotate + Menaquinone 8 → Menaquinol 8 + Orotate  (cytoplasm)
   Genes: GAU_RS10150 and unknown gene
   MetaNetX MNXR26702

9. Uridine Kinase (ATP:Uridine), EC 2.7.1.213, 2.7.1.48
   ATP + Uridine → ADP + proton + UMP  (cytoplasm)
   Genes: GAU_RS12145
   KEGG R00964; MetaNetX MNXR105162

10. cytidine kinase (dCTP:Cytidine), EC 2.7.1.48
   Cytidine + dCTP → CMP + dCDP + proton  (cytoplasm)
   Genes: GAU_RS12145
   MetaNetX MNXR73903

11. cytidine kinase (dUTP:Cytidine), EC 2.7.1.48
   Cytidine + dUTP → CMP + dUDP + proton  (cytoplasm)
   Genes: GAU_RS12145
   MetaNetX MNXR73904

12. cytidine kinase (dATP:Cytidine), EC 2.7.1.48
   Cytidine + dATP → CMP + dADP + proton  (cytoplasm)
   Genes: GAU_RS12145
   MetaNetX MNXR59265

13. cytidine kinase (dGTP:Cytidine), EC 2.7.1.48
   Cytidine + dGTP → CMP + dGDP + proton  (cytoplasm)
   Genes: GAU_RS12145
   MetaNetX MNXR73843

14. cytidine kinase (dTTP:Cytidine), EC 2.7.1.48
   Cytidine + dTTP → CMP + dTDP + proton  (cytoplasm)
   Genes: GAU_RS12145
   MetaNetX MNXR73844

15. uridine kinase (GTP:Uridine), EC 2.7.1.48
   GTP + Uridine → GDP + proton + UMP  (cytoplasm)
   Genes: GAU_RS12145
   KEGG R00968; MetaNetX MNXR105163

16. uridine kinase (ITP:Uridine), EC 2.7.1.48
   ITP(3-) + Uridine → proton + IDP(3-) + UMP  (cytoplasm)
   Genes: GAU_RS12145
   KEGG R00970; MetaNetX MNXR105164

17. uridine kinase (UTP:Uridine), EC 2.7.1.48
   Uridine + UTP → proton + UDP + UMP  (cytoplasm)
   Genes: GAU_RS12145
   MetaNetX MNXR73712

18. uridine kinase (dCTP:Uridine), EC 2.7.1.48
   dCTP + Uridine → dCDP + proton + UMP  (cytoplasm)
   Genes: GAU_RS12145
   MetaNetX MNXR73895

19. uridine kinase (dUTP:Uridine), EC 2.7.1.48
   dUTP + Uridine → dUDP + proton + UMP  (cytoplasm)
   Genes: GAU_RS12145
   MetaNetX MNXR73896

20. uridine kinase (dATP:Uridine), EC 2.7.1.48
   dATP + Uridine → dADP + proton + UMP  (cytoplasm)
   Genes: GAU_RS12145
   MetaNetX MNXR59266

21. uridine kinase (dGTP:Uridine), EC 2.7.1.48
   dGTP + Uridine → dGDP + proton + UMP  (cytoplasm)
   Genes: GAU_RS12145
   MetaNetX MNXR73814

22. uridine kinase (dTTP:Uridine), EC 2.7.1.48
   dTTP + Uridine → dTDP + proton + UMP  (cytoplasm)
   Genes: GAU_RS12145
   MetaNetX MNXR73845

23. yUMP synthetase, EC 4.2.1.70
   alpha-D-Ribose 5-phosphate + uracil ⇌ Water + Pseudouridine 5-phosphate  (cytoplasm)
   Genes: (GAU_RS08865 and GAU_RS07975) or (GAU_RS11025 and unknown gene and GAU_RS18830 and GAU_RS07170 and unknown gene and GAU_RS07800)
   MetaNetX MNXR70083

Genes: GAU_RS07760, GAU_RS08590, GAU_RS10100, GAU_RS08335, GAU_RS10150, GAU_RS07765, GAU_RS10145, GAU_RS00035, GAU_RS12145, GAU_RS08865, GAU_RS07975, GAU_RS11025, GAU_RS18830, GAU_RS07170, GAU_RS07800

Subsystem: Pyrimidine synthesis